MapMan bin: Protein translocation > nucleus > nucleocytoplasmic transport > cargo receptor activities > transport karyopherin (TNPO3)
Species: Avicennia marina
Database: MapMan bin assignment (PLAZA 5.0)
Identifier: 23.5.1.2.15
Parent bin: Protein translocation > nucleus > nucleocytoplasmic transport > cargo receptor activities

Genes assigned to this bin (2):
- MSTRG.3036
- MSTRG.4395
